5-hydroxytryptamine receptor 6 (D(1A) dopamine receptor, DRD1, UniProt Q8WND7)

Organism: Bos taurus

Transport:
Serotonin: Extracellular Space => Cytosol; transporter in Brain, Cell Membrane

Reactions it takes part in:
5-hydroxytryptamine receptor 6 + Guanosine triphosphate => 5-hydroxytryptamine receptor 6 + Guanosine diphosphate + Guanine nucleotide-binding protein gamma-beta + Guanine nucleotide-binding protein alpha; catalysed by Guanine nucleotide-binding protein alpha-beta-gamma

Function:
Dopamine receptor whose activity is mediated by G proteins which activate adenylyl cyclase.